Organism: Fragaria vesca
Source: MapMan bin assignment (PLAZA 5.0)

Genes assigned to this bin (1):
- FvH4_4g24950

MapMan bin: Vesicle trafficking > post-Golgi trafficking > target membrane fusion > regulation > tethering factor (TNO1)
Identifier: 22.3.5.2.2
Parent bin: Vesicle trafficking > post-Golgi trafficking > target membrane fusion > regulation
